7,8-dihydroneopterin triphosphate biosynthesis in Bordetella genomosp. 5

Class: Cofactor biosynthesis. Proteins placed by automatic annotation (unreviewed entries).

Sub-pathway: 7,8-dihydroneopterin triphosphate from GTP
Step 1 of 1: GTP cyclohydrolase I (EC 3.5.4.16). Genes: folE2 (CAL25_17165, A0A261TFW2)
  GTP + H2O = 7,8-dihydroneopterin 3'-triphosphate + formate + H(+) [RHEA:17473]
